EMBL GEMs Desulfovibrio zosterae DSM 11974: Methylglyoxal Metabolism
Organism: Desulfovibrio zosterae DSM 11974
4 reactions and 4 genes.
The model file names no subsystems; reactions are grouped by the subsystem or pathway that their identifiers have in BiGG, VMH, KEGG or MetaCyc, so a group may be only a fragment of its pathway.

- Dihydroxyacetone phosphate => Methylglyoxal + Phosphate in the cytosol. Methylglyoxal synthase (EC 4.2.3.3), encoded by WP_027721705.1 (can also be spontaneous).
- H+ + Methylglyoxal + NADPH => Acetol + NADP+ in the cytosol. Aldose reductase (methylglyoxal) (EC 1.1.1.-), encoded by WP_027721113.1.
- Reduced glutathione + Methylglyoxal => (R)-S-Lactoylglutathione in the cytosol. Lactoylglutathione lyase (EC 4.4.1.5), encoded by WP_027721334.1.
- H2O + (R)-S-Lactoylglutathione => Reduced glutathione + H+ + D-Lactate in the cytosol. Hydroxyacylglutathione hydrolase (EC 3.1.2.6), encoded by WP_027722081.1.

Genes: WP_027721113.1, WP_027722081.1, WP_027721334.1, WP_027721705.1